Ribosome 30S subunit in Chitinolyticbacter meiyuanensis SYBC-H1

Genome GCF_008033135.1 (Betaproteobacteria); 21 of 21 orthologous groups present.

- RpsA, Ribosomal protein S1 (COG0539): FLM21_RS12415 (WP_246120719.1, 566 aa)
- RpsB, Ribosomal protein S2 (COG0052): FLM21_RS11120 (WP_148715633.1, 239 aa)
- RpsC, Ribosomal protein S3 (COG0092): FLM21_RS05190 (WP_148714546.1, 234 aa)
- RpsD, Ribosomal protein S4 or related protein (COG0522): FLM21_RS05285 (WP_148714562.1, 206 aa)
- RpsE, Ribosomal protein S5 (COG0098): FLM21_RS05245 (WP_148714556.1, 170 aa)
- RpsF, Ribosomal protein S6 (COG0360): FLM21_RS12360 (WP_148715852.1, 123 aa)
- RpsG, Ribosomal protein S7 (COG0049): FLM21_RS05140 (WP_148714537.1, 157 aa)
- RpsH, Ribosomal protein S8 (COG0096): FLM21_RS05230 (WP_148714553.1, 130 aa)
- RpsI, Ribosomal protein S9 (COG0103): FLM21_RS08205 (WP_148715111.1, 130 aa)
- RpsJ, Ribosomal protein S10 (COG0051): FLM21_RS05155 (WP_148714539.1, 103 aa)
- RpsK, Ribosomal protein S11 (COG0100): FLM21_RS05280 (WP_053939957.1, 130 aa)
- RpsL, Ribosomal protein S12 (COG0048): FLM21_RS05135 (WP_148714536.1, 123 aa)
- RpsM, Ribosomal protein S13 (COG0099): FLM21_RS05275 (WP_148714561.1, 120 aa)
- RpsN, Ribosomal protein S14 (COG0199): FLM21_RS05225 (WP_148714552.1, 101 aa)
- RpsO, Ribosomal protein S15P/S13E (COG0184): FLM21_RS09635 (WP_148715363.1, 89 aa)
- RpsP, Ribosomal protein S16 (COG0228): FLM21_RS05360 (WP_148714577.1, 82 aa)
- RpsQ, Ribosomal protein S17 (COG0186): FLM21_RS05205 (WP_148714548.1, 87 aa)
- RpsR, Ribosomal protein S18 (COG0238): FLM21_RS12370 (WP_148715854.1, 75 aa)
- RpsS, Ribosomal protein S19 (COG0185): FLM21_RS05180 (WP_148714544.1, 91 aa)
- RpsT, Ribosomal protein S20 (COG0268): FLM21_RS05485 (WP_148714598.1, 88 aa)
- RpsU, Ribosomal protein S21 (COG0828): FLM21_RS09445 (WP_148715328.1, 70 aa)
